A KEGG organism pathway
Organism: Vibrio aquimaris (Prokaryotes > Bacteria > other Gammaproteobacteria > Vibrio)
Projected from a reference pathway through KEGG orthologs, so not all of it need apply to this organism.
Only part of this genome's gene assignments is listed here.

Genes:
  rpoA (FIV01_13230): DNA-directed RNA polymerase subunit alpha [K03040; EC 2.7.7.6]
  rpoB (FIV01_01320): DNA-directed RNA polymerase subunit beta [K03043; EC 2.7.7.6]
  rpoC (FIV01_01325): DNA-directed RNA polymerase subunit beta' [K03046; EC 2.7.7.6]
  rpoZ (FIV01_00645): DNA-directed RNA polymerase subunit omega [K03060; EC 2.7.7.6]

This pathway is RNA polymerase - Vibrio aquimaris.
KEGG pathway vaq03020
Class: Genetic Information Processing > Transcription
